glucose and glucose-1-phosphate degradation

Organism: Dianthus caryophyllus
Source: CarnationCyc enzyme list, placed on PMN pathways by enzyme name (computationally predicted pathway/genome database)

Identifier: GLUCOSE1PMETAB-PWY
Pathway class: Sugar Degradation
Linked pathways: α-D-glucopyranose 1-phosphate -> glycogen degradation I -> D-galactose degradation I (Leloir pathway)
Evidence in the reference record: experimental

Summary (from the reference record of this pathway):
General Background

It is well known that Escherichia coli can use glucose as a sole source of carbon and energy. The D isomer of glucose is widely found in nature and the β-D-glucopyranose anomer is predominant in aqueous solution [Franks87]. Exogenous β-D-glucopyranose enters the cell through outer membrane porins and is then actively transported into the cell via the inner membrane phosphotransferase system (PTS) which transforms it into β-D-glucose 6-phosphate as it crosses the cell membrane. β-D-glucose 6-phosphate is also produced biosynthetically during gluconeogenesis. β-D-glucose 6-phosphate is one of the basic precursor metabolites for biosynthetic pathways. It is also a substrate for the central degradative pathways glycolysis and the pentose phosphate cycle.

Escherichia coli can also grow on exogenously supplied glucose-1-phosphate (minimal medium containing glucose 1-phosphate) as sole carbon source [PMID 1648777]. Endogenous α-D-glucopyranose 1-phosphate is an intermediate in the metabolism of glycogen and D-galactose. It is a building block for the sugar nucleotide UDP-α-D-glucose, which is used in some biosynthetic pathways. Reviewed by Mayer, C. and W. Boos in [ECOSAL] (see below).

About This Pathway

The dashed line connecting D-glucose with β-D-glucopyranose is meant to show that the pathway is possible, but incompletely defined. The anomeric form (α or β) of the D-glucose product of EC 3.1.3.10 is not specified by the EC and it was not found in the literature for the indicated phosphatases. However, if α-D-glucopyranose is produced, it may either spontaneously convert to β-D-glucopyranose, or Escherichia coli aldose-1-epimerase (mutarotase, EC 5.1.3.3) could convert it to β-D-glucopyranose [PMID 7966338] and in [PMID 4711601].

Substrates β-D-glucopyranose and α-D-glucopyranose 1-phosphate may be derived from exogenous sources, or endogenously produced, as indicated by the input pathway links. In general, the ability to utilize sugars and their modes of utilization are strain-dependent in Escherichia coli.

Exogenous β-D-glucopyranose uptake via the PTS curbs the utilization of other exogenous sugars, which is known as the glucose effect. This effect is lost if β-D-glucopyranose becomes limiting. Under these conditions β-D-glucopyranose can also enter the cell without phosphorylation, via outer membrane porins and the Mgl ABC transporter (not shown).

Endogenous β-D-glucopyranose can be produced by pathways for the degradation of glucose-containing disaccharides such as maltose (see pathway glycogen degradation I) α,α-trehalose, α-lactose and melibiose, as shown in the pathway links. In contrast to exogenous β-D-glucopyranose which is phosphorylated by the PTS, endogenous β-D-glucopyranose is phosphorylated by glucokinase before entering central metabolism, as shown in the pathway links (in [PMID 9023215]). More recently, a role for glucokinase and glucose in a complex regulatory mechanism for maltose utilization involving Glk, MalT, Mlc and PtsG has been proposed [PMID 19028900].

It is possible that high levels of β-D-glucopyranose could accumulate inside the cell under certain conditions. It has been shown that the maltose acetyltransferase product of gene maa efficiently acetylates both maltose and β-D-glucopyranose (not shown). Evidence suggests that acetylation could be a detoxification mechanism in which acetylated β-D-glucopyranose diffuses from the cell [PMID 7012137, 1856235].

There is evidence that β-D-glucopyranose can be oxidized to D-glucono-1,5-lactone (glucono-δ-lactone) by inner membrane glucose dehydrogenase. However, the fate of the D-glucono-1,5-lactone remains unclear. It has been reported that membrane vesicles from glucose-grown Escherichia coli oxidized glucose to gluconate in the presence of pyrroloquinoline quinone, a cofactor for glucose dehydrogenase [PMID 3926746]. A gluconolactonase (EC 3.1.1.17) has been partially characterized in Escherichia coli, but its D-gluconate product was not specifically identified [PMID 4625870] and no gene encoding this enzyme has been identified. D-gluconate can be degraded by a glucose utilization pathway that was described early [PMID 14882337], as shown in the pathway link. In addition, more recent work suggested possible excretion of D-gluconate although this compound was not specifically identified [PMID 20215780].

α-D-glucopyranose 1-phosphate is reversibly converted by phosphoglucomutase to α-D-glucose 6-phosphate. α-D-glucopyranose 1-phosphate is used in glycogen biosynthesis (see glycogen biosynthesis I (from ADP-D-Glucose)) and is produced during glycogen degradation (see glycogen degradation I). α-D-glucose 6-phosphate may spontaneously convert to β-D-glucose 6-phosphate in the physiological pH range [PMID 14275652]. In addition, a glucose-6-phosphate 1-epimerase had been identified in Escherichia coli ATCC 9637 that could catalyze this production of β-D-glucose 6-phosphate.

Several phosphatases may catalyze the production of D-glucose (anomeric form unspecified) from α-D-glucopyranose 1-phosphate. The product of gene agp is a periplasmic enzyme that scavenges glucose and allows Escherichia coli to grow with glucose-1-phosphate as sole carbon source [PMID 1648777] and in [PMID 12782623].

Reviewed in Mayer, C. and W. Boos (2005) "Hexose/Pentose and Hexitol/Pentitol Metabolism." EcoSal module 3.4.1 [ECOSAL].

Reactions in order:
1. H2O + α-D-glucopyranose 1-phosphate => phosphate + D-glucopyranose (EC 3.1.3.10; GLUCOSE-1-PHOSPHAT-RXN; location: periplasm (sensu Gram-negative Bacteria), cytosol)
   no enzyme is linked to this step in the database
2. a ubiquinone [inner membrane (sensu Gram-negative Bacteria)] + D-glucopyranose [out] => a ubiquinol [inner membrane (sensu Gram-negative Bacteria)] + D-glucono-1,5-lactone [out] (EC 1.1.5.2; RXN0-6373; location: inner membrane (sensu Gram-negative Bacteria))
   enzyme: glucose dehydrogenase, encoded by DCA54509, DCA5178, DCA5181, DCA51922
3. D-glucono-1,5-lactone + H2O => H+ + D-gluconate (EC 3.1.1.17; GLUCONOLACT-RXN; spontaneous)
4. D-glucopyranose + ATP => D-glucopyranose 6-phosphate + ADP + H+ (EC 2.7.1.1, 2.7.1.2; GLUCOKIN-RXN)
   enzyme: hexokinase, encoded by DCA49748, DCA36617, DCA18194, DCA44429, DCA3917, DCA39607, DCA46017, DCA32129, DCA41381, DCA48043, DCA14617, DCA35011
   follows step 1
5. α-D-glucopyranose 1-phosphate <=> D-glucopyranose 6-phosphate (EC 5.4.2.2; PHOSPHOGLUCMUT-RXN)
   enzyme: phosphoglucomutase, encoded by DCA29770, DCA55513, DCA55824, DCA12576, DCA1265, DCA48520

Genes (22): DCA54509, DCA5178, DCA5181, DCA51922, DCA49748, DCA36617, DCA18194, DCA44429, DCA3917, DCA39607, DCA46017, DCA32129, DCA41381, DCA48043, DCA14617, DCA35011, DCA29770, DCA55513, DCA55824, DCA12576, DCA1265, DCA48520
